S-adenosyl-L-methionine biosynthesis in Leptospira dzoumogneensis

Class: Amino-acid biosynthesis. Proteins placed by automatic annotation (unreviewed entries).

Sub-pathway: S-adenosyl-L-methionine from L-methionine
Step 1 of 1: methionine adenosyltransferase (EC 2.5.1.6). Genes: metK (EHR06_07020, A0A4Z1AWS7)
  L-methionine + ATP + H2O = S-adenosyl-L-methionine + phosphate + diphosphate [RHEA:21080]
